Exopolysaccharide biosynthesis - Advenella kashmirensis
KEGG pathway aka00543
Organism: Advenella kashmirensis (Prokaryotes > Bacteria > Betaproteobacteria > Advenella)
Derived from the reference map by orthology, which does not show that the pathway is active here.
Class: Metabolism > Glycan biosynthesis and metabolism

## Genes
- TKWG_05950: Serine O-acetyltransferase [K00640; EC 2.3.1.30]
- TKWG_23370: Serine acetyltransferase [K00640; EC 2.3.1.30]
- TKWG_23340: hypothetical protein [K13658; EC 2.4.1.251]
